Protein modification > lipidation > glycophosphatidylinositol (GPI) anchor addition > GPI pre-assembly > phosphoethanolamine transferase-II (PIG-F)
Anthoceros agrestis, MapMan bin assignment (PLAZA 5.0)

Identifier: 18.3.4.1.7
Parent bin: Protein modification > lipidation > glycophosphatidylinositol (GPI) anchor addition > GPI pre-assembly

Genes assigned to this bin (1):
- AagrBONN_evm.TU.Sc2ySwM_344.4108
